Organism: Medicago truncatula
Source: MapMan bin assignment (PLAZA 5.0)

Genes assigned to this bin (3):
- Medtr1g066970
- Medtr2g093100
- Medtr4g061180

MapMan bin: RNA processing > RNA surveillance > mRNA deadenylation-dependent decay > mRNA deadenylation > CCR4-NOT complex > component NOT4
Identifier: 16.4.2.1.2.6
Parent bin: RNA processing > RNA surveillance > mRNA deadenylation-dependent decay > mRNA deadenylation > CCR4-NOT complex
